A KEGG organism pathway
Organism: Brachybacterium huguangmaarense (Prokaryotes > Bacteria > Actinomycetota > Brachybacterium)
Derived from the reference map by orthology, which does not show that the pathway is active here.

Reactions
* (1R,6R)-6-Hydroxy-2-succinylcyclohexa-2,4-diene-1-carboxylate => 2-Succinylbenzoate. 2-Succinylbenzoate + H2O <=> (1R,6R)-6-Hydroxy-2-succinylcyclohexa-2,4-diene-1-carboxylate (R04031, EC 4.2.1.113). Catalysed by o-succinylbenzoate synthase: BRM3_00920.
* 2-Succinylbenzoyl-CoA <=> 1,4-Dihydroxy-2-naphthoyl-CoA. 2-Succinylbenzoyl-CoA <=> 1,4-Dihydroxy-2-naphthoyl-CoA + H2O (R07263, EC 4.1.3.36). Catalysed by naphthoate synthase: BRM3_00930.
* 2-Methoxy-6-all-trans-polyprenyl-1,4-benzoquinol => 5-Methoxy-2-methyl-3-(all-trans-polyprenyl)benzene-1,4-diol. S-Adenosyl-L-methionine + 2-Methoxy-6-all-trans-polyprenyl-1,4-benzoquinol <=> S-Adenosyl-L-homocysteine + 5-Methoxy-2-methyl-3-(all-trans-polyprenyl)benzene-1,4-diol (R09737, EC 2.1.1.201). Catalysed by demethylmenaquinone methyltransferase / 2-methoxy-6-polyprenyl-1,4-benzoquinol methylase: BRM3_13325.
* 1,4-Dihydroxy-2-naphthoate + all-trans-Polyprenyl diphosphate => Demethylmenaquinol. all-trans-Polyprenyl diphosphate + 1,4-Dihydroxy-2-naphthoate <=> Demethylmenaquinol + Diphosphate + CO2 (R10757, EC 2.5.1.74). Catalysed by 1,4-dihydroxy-2-naphthoate polyprenyltransferase: BRM3_00940.
* Demethylmenaquinol => Menaquinol. Demethylmenaquinol + S-Adenosyl-L-methionine <=> Menaquinol + S-Adenosyl-L-homocysteine (R09736, EC 2.1.1.163). Catalysed by demethylmenaquinone methyltransferase / 2-methoxy-6-polyprenyl-1,4-benzoquinol methylase: BRM3_13325.
* Phylloquinone => Phylloquinol. Phylloquinone + NADH + H+ <=> Phylloquinol + NAD+ (R03816, EC 1.6.5.2). Catalysed by NAD(P)H dehydrogenase (quinone): BRM3_01945.
* Menaquinone => Menaquinol. Menaquinone + H+ + NADH <=> Menaquinol + NAD+ (R02964, EC 1.6.5.2). Catalysed by NAD(P)H dehydrogenase (quinone): BRM3_01945.
* 2-Polyprenyl-6-methoxy-1,4-benzoquinone + S-Adenosyl-L-methionine <=> 2-Polyprenyl-3-methyl-6-methoxy-1,4-benzoquinone + S-Adenosyl-L-homocysteine (R08774). Catalysed by demethylmenaquinone methyltransferase / 2-methoxy-6-polyprenyl-1,4-benzoquinol methylase: BRM3_13325.

The pathway described above: Ubiquinone and other terpenoid-quinone biosynthesis - Brachybacterium huguangmaarense
KEGG pathway bhq00130
Class: Metabolism > Metabolism of cofactors and vitamins

Ubiquinone (UQ), also called coenzyme Q, and plastoquinone (PQ) are electron carriers in oxidative phosphorylation and photosynthesis, respectively. The quinoid nucleus of ubiquinone is derived from the shikimate pathway; 4-hydroxybenzoate is directly formed from chorismate in bacteria, while it can be formed from either chorismate or tyrosine in yeast. The following biosynthesis of terpenoid moiety involves reactions of prenylation, decarboxylation, and three hydroxylations alternating with three methylations. The order of these reactions are somewhat different between bacteria and yeast. Phylloquinone (vitamin K1), menaquinone (vitamin K2), and tocopherol (vitamin E) are fat-soluble vitamins. Phylloquinone is a compound present in all photosynthetic plants serving as a cofactor for photosystem I-mediated electron transport. Menaquinone is an obligatory component of the electron-transfer pathway in bacteria.
